Organism: Thermochaetoides thermophila DSM 1495. Proteins placed by automatic annotation (unreviewed entries).

Member: tRNA 4-demethylwyosine synthase (AdoMet-dependent) (EC 4.1.3.44). Genes: CTHT_0034610 (G0S6E3)
  N(1)-methylguanosine(37) in tRNA(Phe) + pyruvate + S-adenosyl-L-methionine = 4-demethylwyosine(37) in tRNA(Phe) + 5'-deoxyadenosine + L-methionine + CO2 + H2O [RHEA:36347]
Member: tRNA(Phe) (4-demethylwyosine(37)-C(7)) aminocarboxypropyltransferase (EC 2.5.1.114). Genes: CTHT_0001960 (G0RZ75)
  4-demethylwyosine(37) in tRNA(Phe) + S-adenosyl-L-methionine = 4-demethyl-7-[(3S)-3-amino-3-carboxypropyl]wyosine(37) in tRNA(Phe) + S-methyl-5'-thioadenosine + H(+) [RHEA:36355]
Member: tRNA(Phe) {7-[3-amino-3-(methoxycarbonyl)propyl]wyosine(37)-N}-methoxycarbonyltransferase (EC 2.3.1.231); tRNA(Phe) [7-(3-amino-3-carboxypropyl)wyosine(37)-O]-methyltransferase (EC 2.1.1.290). Genes: CTHT_0005830 (G0RY89)
  7-[(3S)-(3-amino-3-methoxycarbonyl)propyl]wyosine(37) in tRNA(Phe) + S-adenosyl-L-methionine + CO2 = wybutosine(37) in tRNA(Phe) + S-adenosyl-L-homocysteine + 2 H(+) [RHEA:37119]
  7-[(3S)-3-amino-3-carboxypropyl]wyosine(37) in tRNA(Phe) + S-adenosyl-L-methionine = 7-[(3S)-(3-amino-3-methoxycarbonyl)propyl]wyosine(37) in tRNA(Phe) + S-adenosyl-L-homocysteine [RHEA:36903]

Pathway: wybutosine-tRNA(Phe) biosynthesis (trna modification) in Thermochaetoides thermophila DSM 1495.
